One subsystem of modelc (27410/27410-2020-group-project-group-7_vibrio-natriegens), a genome-scale metabolic model of Vibrio natriegens NBRC 15636 = ATCC 14048 = DSM 759: 10 reactions and 14 genes.
The model file names no subsystems; reactions are grouped by the subsystem or pathway that their identifiers have in BiGG, VMH, KEGG or MetaCyc, so a group may be only a fragment of its pathway.

- L-Alanine <=> D-Alanine in the cytosol. Alanine racemase (EC 5.1.1.1), encoded by WP_020334606.1.
- D-Alanine + FAD + H2O => FADH2 + Ammonium + Pyruvate in the cytosol. D-Amino acid dehydrogenase (EC 1.4.99.1), encoded by WP_020333659.1.
- 2-Oxoglutarate + L-Alanine <=> L-Glutamate + Pyruvate in the cytosol. L-alanine transaminase (EC 2.6.1.2), encoded by WP_014231230.1 or WP_020334139.1 or WP_031334744.1.
- 2-Oxoglutarate + L-Aspartate <=> L-Glutamate + Oxaloacetate in the cytosol. Aspartate transaminase (EC 2.6.1.1), encoded by WP_014232358.1 or WP_020333866.1 or WP_020334368.1 or WP_031334744.1.
- L-Alanine + Oxaloacetate <=> L-Aspartate + Pyruvate in the cytosol. E L-alanine-alpha-keto acid aminotransferase (EC 2.6.1.12), encoded by WP_020334524.1.
- L-Aspartate + ATP + L-Glutamine + H2O => AMP + L-Asparagine + L-Glutamate + H+ + Diphosphate in the cytosol. Asparagine synthase (glutamine-hydrolysing) (EC 6.3.5.4), encoded by WP_020333366.1.
- L-Asparagine + H2O => L-Aspartate + Ammonium in the cytosol. L-asparaginase (EC 3.5.1.38), encoded by WP_020334548.1 or WP_024373075.1.
- L-Aspartate => Fumarate + Ammonium in the cytosol. L-aspartase (EC 4.3.1.1), encoded by WP_020336214.1.
- 4-Phospho-L-aspartate + H+ + NADPH => L-Aspartate 4-semialdehyde + NADP+ + Phosphate in the cytosol. Aspartate semialdehyde dehydrogenase  irreversible (EC 1.2.1.11), encoded by WP_014232557.1.
- L-Asparagine + H2O => L-Aspartate + Ammonium in the periplasm. L-asparaginase (EC 3.5.1.38), encoded by WP_020334548.1.

Genes: WP_020334606.1, WP_014231230.1, WP_020334139.1, WP_031334744.1, WP_014232557.1, WP_020334548.1, WP_024373075.1, WP_020333366.1, WP_020336214.1, WP_014232358.1, WP_020333866.1, WP_020334368.1, WP_020334524.1, WP_020333659.1

Subsystem: Alanine and Aspartate Metabolism